CTP biosynthesis via de novo pathway in Vibrio pectenicida

Class: Pyrimidine metabolism. Proteins placed by automatic annotation (unreviewed entries).

Sub-pathway: UDP from UMP (UMPK route)
Step 1 of 1: UMP kinase (EC 2.7.4.22). Genes: pyrH (G8FT13), pyrH (EJA03_06995, A0A427U554)
  UMP + ATP = UDP + ADP [RHEA:24400]

Sub-pathway: CTP from UDP
Step 2 of 2: CTP synthase (glutamine hydrolyzing) (EC 6.3.4.2). Genes: pyrG (EJA03_05485, A0A3R9EI91)
  UTP + L-glutamine + ATP + H2O = CTP + L-glutamate + ADP + phosphate + 2 H(+) [RHEA:26426]
  UTP + NH4(+) + ATP = CTP + ADP + phosphate + 2 H(+) [RHEA:16597]
  L-glutamine + H2O = L-glutamate + NH4(+) [RHEA:15889]
